Pyrimidine biosynthesis in Piscirickettsia salmonis LF-89 ATCC VR-1361

Genome GCF_000300295.4 (Gammaproteobacteria); 9 of 10 orthologous groups present.

- PyrB, Asparta (COG0540; Hte carbamoyltransferase, catalytic subunit): PSLF89_RS29120 (WP_017375710.1, 318 aa)
- AllB, Dihydroorotase (COG0044; EC 3.5.2.3): PSLF89_RS22710 (WP_017376043.1, 444 aa)
  (S)-dihydroorotate + H2O = N-carbamoyl-L-aspartate + H(+)
- PyrD, Dihydroorotate dehydrogenase (COG0167; EC 1.3.5.2): PSLF89_RS30540 (WP_017377044.1, 337 aa)
  (S)-dihydroorotate + a quinone = orotate + a quinol
- PyrE, Orotate phosphoribosyltransferase (COG0461; EC 2.4.2.10): PSLF89_RS29125 (WP_027242977.1, 178 aa)
  orotidine 5'-phosphate + diphosphate = orotate + 5-phospho-alpha-D-ribose 1-diphosphate
- PyrF, Orotidine-5'-phosphate decarboxylase (COG0284; EC 4.1.1.23): PSLF89_RS29130 (WP_017375712.1, 253 aa)
  orotidine 5'-phosphate + H(+) = UMP + CO2
- Adk, Adenylate kinase (COG0563; EC 2.7.4.3): PSLF89_RS22815 (WP_017376067.1, 220 aa)
  AMP + ATP = 2 ADP
- PyrH, Uridylate kinase (COG0528; EC 2.7.4.22): PSLF89_RS21415 (WP_017376217.1, 245 aa)
  UMP + ATP = UDP + ADP
- Ndk, Nucleoside diphosphate kinase (COG0105; EC 2.7.4.6): PSLF89_RS22910 (WP_017376083.1, 142 aa)
  (1) a ribonucleoside 5'-diphosphate + ATP = a ribonucleoside 5'-triphosphate + ADP. (2) a 2'-deoxyribonucleoside 5'-diphosphate + ATP = a 2'-deoxyribonucleoside 5'-triphosphate + ADP
- PyrG, CTP synthase (UTP-ammonia lyase) (COG0504; EC 6.3.4.2): PSLF89_RS25035 (WP_017377580.1, 544 aa)
  UTP + L-glutamine + ATP + H2O = CTP + L-glutamate + ADP + phosphate + 2 H(+)
Not found in this genome: PyrC (COG0418)
